# Lipid metabolism > sphingolipid biosynthesis > serine C-palmitoyltransferase complex

Organism: Avicennia marina
Source: MapMan bin assignment (PLAZA 5.0)

Lipid metabolism > sphingolipid biosynthesis > serine C-palmitoyltransferase complex > catalytic subunit LCB1 (1):
MSTRG.20290

Lipid metabolism > sphingolipid biosynthesis > serine C-palmitoyltransferase complex > catalytic subunit LCB2 (2):
MSTRG.22883, MSTRG.9347

Lipid metabolism > sphingolipid biosynthesis > serine C-palmitoyltransferase complex > small regulatory subunit ssSPT (1):
MSTRG.24295

Identifier: 5.4.1
Parent bin: Lipid metabolism > sphingolipid biosynthesis
Child terms with annotated genes: Lipid metabolism > sphingolipid biosynthesis > serine C-palmitoyltransferase complex > catalytic subunit LCB1 (1); Lipid metabolism > sphingolipid biosynthesis > serine C-palmitoyltransferase complex > catalytic subunit LCB2 (2); Lipid metabolism > sphingolipid biosynthesis > serine C-palmitoyltransferase complex > small regulatory subunit ssSPT (1)
